# Korean hemorrhagic fever

Organism: Mus musculus
Source: Rat Genome Database disease ontology annotations
Evidence codes: ISO sequence orthology

A hemorrhagic fever with renal syndrome that results in infection located in kidney, has material basis in Hantaan virus, which is transmitted by the eurasian field mouse, Apodemus agrarius, or has material basis in Seoul virus, which is transmitted by norwegian rat, Rattus norvegicus. The infection has symptom headache, has symptom back pain, has symptom abdominal pain, has symptom fever, has symptom chills, has symptom nausea, has symptom blurred vision, has symptom flushing of the face, has symptom redness of the eyes, has symptom rash, has symptom low blood pressure, has symptom acute shock, has symptom vascular leakage, and has symptom acute kidney failure, which can cause severe fluid overload.

Genes annotated directly (2):
- Il2ra (interleukin 2 receptor, alpha chain): treatment, ISO PMID:17878294
- Foxp3 (forkhead box P3): ISO PMID:17878294

Identifier: DOID:0050200
Parent terms: is a Hantavirus hemorrhagic fever with renal syndrome
